A KEGG organism pathway
Organism: Ramlibacter tataouinensis (Prokaryotes > Bacteria > Betaproteobacteria > Ramlibacter)
Derived from the reference map by orthology, which does not show that the pathway is active here.

[Reaction sequence 1]
Step 1: L-Glutamate => L-Glutamyl 5-phosphate. ATP + L-Glutamate <=> ADP + L-Glutamyl 5-phosphate (R00239, EC 2.7.2.11). Catalysed by glutamate 5-kinase: proB (Rta_29090).
Step 2: L-Glutamyl 5-phosphate => L-Glutamate 5-semialdehyde. L-Glutamate 5-semialdehyde + Orthophosphate + NADP+ <=> L-Glutamyl 5-phosphate + NADPH + H+ (R03313, EC 1.2.1.41). Catalysed by glutamate-5-semialdehyde dehydrogenase: proA (Rta_02370).
Step 3: L-Glutamate 5-semialdehyde <=> (S)-1-Pyrroline-5-carboxylate. L-Glutamate 5-semialdehyde <=> (S)-1-Pyrroline-5-carboxylate + H2O (R03314). Non-enzymatic.
Step 4: (S)-1-Pyrroline-5-carboxylate <=> L-Proline. L-Proline + NADP+ <=> (S)-1-Pyrroline-5-carboxylate + NADPH + H+ (R01251, EC 1.5.1.2). Catalysed by pyrroline-5-carboxylate reductase: proC (Rta_36230).

[Reaction sequence 2]
Step 1: L-Proline => (S)-1-Pyrroline-5-carboxylate. L-Proline + Quinone <=> (S)-1-Pyrroline-5-carboxylate + Hydroquinone (R01253, EC 1.5.5.2). Catalysed by RHH-type transcriptional regulator, proline utilization regulon repressor / proline dehydrogenase / delta 1-pyrroline-5-carboxylate dehydrogenase: putA (Rta_04440).
Step 2: (S)-1-Pyrroline-5-carboxylate <=> L-Glutamate 5-semialdehyde. L-Glutamate 5-semialdehyde <=> (S)-1-Pyrroline-5-carboxylate + H2O (R03314). Non-enzymatic.
Step 3: L-Glutamate 5-semialdehyde => L-Glutamate. L-Glutamate 5-semialdehyde + NADP+ + H2O <=> L-Glutamate + NADPH + H+ (R13148, EC 1.2.1.88). Catalysed by RHH-type transcriptional regulator, proline utilization regulon repressor / proline dehydrogenase / delta 1-pyrroline-5-carboxylate dehydrogenase: putA.

[Reaction sequence 3 (genes listed for only part of it)]
Step 1: L-Arginine => Agmatine. L-Arginine <=> Agmatine + CO2 (R00566, EC 4.1.1.19). Catalysed by arginine decarboxylase: Rta_19500.
Step 2: Agmatine => Putrescine. Reaction R01157. No gene is listed for this step.
Step 3: New starting compound: S-Adenosyl-L-methionine => S-Adenosylmethioninamine. S-Adenosyl-L-methionine + H+ <=> S-Adenosylmethioninamine + CO2 (R00178, EC 4.1.1.50). Catalysed by S-adenosylmethionine decarboxylase: Rta_37780.
Step 4: S-Adenosylmethioninamine + Putrescine => Spermidine. Reaction R01920. No gene is listed for this step.

[Further reactions]
N4-Acetylaminobutanal => 4-Acetamidobutanoate. N4-Acetylaminobutanal + NAD+ + H2O <=> 4-Acetamidobutanoate + NADH + H+ (R05050, EC 1.2.1.3). Catalysed by aldehyde dehydrogenase (NAD+): Rta_23090.
(S)-1-Pyrroline-5-carboxylate <=> L-Proline. L-Proline + NAD+ <=> (S)-1-Pyrroline-5-carboxylate + NADH + H+ (R01248, EC 1.5.1.2). Catalysed by pyrroline-5-carboxylate reductase: proC.
L-Arginine => L-Ornithine. L-Arginine + H2O <=> L-Ornithine + Urea (R00551, EC 3.5.3.1). Catalysed by arginase: Rta_04320.
4-Aminobutyraldehyde => 4-Aminobutanoate. 4-Aminobutyraldehyde + NADP+ + H2O <=> 4-Aminobutanoate + NADPH + H+ (R01986, EC 1.2.1.3). Catalysed by aldehyde dehydrogenase (NAD+): Rta_23090.
4-Aminobutyraldehyde => 4-Aminobutanoate. 4-Aminobutyraldehyde + NAD+ + H2O <=> 4-Aminobutanoate + NADH + H+ (R02549, EC 1.2.1.3). Catalysed by aldehyde dehydrogenase (NAD+): Rta_23090.
Putrescine => N-Acetylputrescine. Acetyl-CoA + Putrescine <=> CoA + N-Acetylputrescine (R01154, EC 2.3.1.57). Catalysed by diamine N-acetyltransferase: Rta_25640.
Creatinine <=> Creatine. Creatinine + H2O <=> Creatine (R01884, EC 3.5.2.10). Catalysed by creatinine amidohydrolase: Rta_05250.
Creatinine => N-Methylhydantoin. Creatinine + H2O <=> N-Methylhydantoin + Ammonia (R02922, EC 3.5.4.21). Catalysed by cytosine/creatinine deaminase: codA (Rta_21350).
L-Glutamate 5-semialdehyde => L-Glutamate. L-Glutamate 5-semialdehyde + NAD+ + H2O <=> L-Glutamate + NADH + H+ (R00245, EC 1.2.1.88). Catalysed by RHH-type transcriptional regulator, proline utilization regulon repressor / proline dehydrogenase / delta 1-pyrroline-5-carboxylate dehydrogenase: putA.
(S)-1-Pyrroline-5-carboxylate => L-Glutamate. (S)-1-Pyrroline-5-carboxylate + NAD+ + 2 H2O <=> L-Glutamate + NADH + H+ (R00707, EC 1.2.1.88). Catalysed by RHH-type transcriptional regulator, proline utilization regulon repressor / proline dehydrogenase / delta 1-pyrroline-5-carboxylate dehydrogenase: putA.
L-Proline => Hydroxyproline. L-Proline + 2-Oxoglutarate + Oxygen <=> Hydroxyproline + Succinate + CO2 (R01252, EC 1.14.11.2). Catalysed by prolyl 4-hydroxylase: Rta_28970.
L-1-Pyrroline-3-hydroxy-5-carboxylate => Hydroxyproline. Hydroxyproline + NAD+ <=> L-1-Pyrroline-3-hydroxy-5-carboxylate + NADH + H+ (R03291, EC 1.5.1.2). Catalysed by pyrroline-5-carboxylate reductase: proC.
L-1-Pyrroline-3-hydroxy-5-carboxylate => Hydroxyproline. Hydroxyproline + NADP+ <=> L-1-Pyrroline-3-hydroxy-5-carboxylate + NADPH + H+ (R03293, EC 1.5.1.2). Catalysed by pyrroline-5-carboxylate reductase: proC.
L-4-Hydroxyglutamate semialdehyde => L-erythro-4-Hydroxyglutamate. L-erythro-4-Hydroxyglutamate + NADH + H+ <=> L-4-Hydroxyglutamate semialdehyde + NAD+ + H2O (R05051, EC 1.2.1.88). Catalysed by RHH-type transcriptional regulator, proline utilization regulon repressor / proline dehydrogenase / delta 1-pyrroline-5-carboxylate dehydrogenase: putA.
L-erythro-4-Hydroxyglutamate => (4R)-4-Hydroxy-2-oxoglutarate. L-erythro-4-Hydroxyglutamate + 2-Oxoglutarate <=> (4R)-4-Hydroxy-2-oxoglutarate + L-Glutamate (R05052, EC 2.6.1.1). Catalysed by aspartate aminotransferase: aatA (Rta_29290).
L-erythro-4-Hydroxyglutamate => (4R)-4-Hydroxy-2-oxoglutarate. D-Aspartate + (4R)-4-Hydroxy-2-oxoglutarate <=> Oxaloacetate + L-erythro-4-Hydroxyglutamate (R05053, EC 2.6.1.21). Catalysed by D-alanine transaminase: dat (Rta_03530).
L-1-Pyrroline-3-hydroxy-5-carboxylate => L-erythro-4-Hydroxyglutamate. L-1-Pyrroline-3-hydroxy-5-carboxylate + NAD+ + 2 H2O <=> L-erythro-4-Hydroxyglutamate + NADH + H+ (R04444, EC 1.2.1.88). Catalysed by RHH-type transcriptional regulator, proline utilization regulon repressor / proline dehydrogenase / delta 1-pyrroline-5-carboxylate dehydrogenase: putA.
L-1-Pyrroline-3-hydroxy-5-carboxylate => L-erythro-4-Hydroxyglutamate. L-1-Pyrroline-3-hydroxy-5-carboxylate + NADP+ + 2 H2O <=> L-erythro-4-Hydroxyglutamate + NADPH + H+ (R04445, EC 1.2.1.88). Catalysed by RHH-type transcriptional regulator, proline utilization regulon repressor / proline dehydrogenase / delta 1-pyrroline-5-carboxylate dehydrogenase: putA.
1-Pyrroline-2-carboxylate => L-Proline. L-Proline + NAD+ <=> 1-Pyrroline-2-carboxylate + NADH + H+ (R01246, EC 1.5.1.1). Catalysed by 1-piperideine-2-carboxylate/1-pyrroline-2-carboxylate reductase [NAD(P)H]: Rta_32100.
1-Pyrroline-2-carboxylate => L-Proline. L-Proline + NADP+ <=> 1-Pyrroline-2-carboxylate + NADPH + H+ (R01249, EC 1.5.1.1). Catalysed by 1-piperideine-2-carboxylate/1-pyrroline-2-carboxylate reductase [NAD(P)H]: Rta_32100.

This pathway is Arginine and proline metabolism - Ramlibacter tataouinensis.
KEGG pathway rta00330
Class: Metabolism > Amino acid metabolism

[Modules complete in this genome]
Proline biosynthesis, glutamate => proline (M00015)
Proline degradation, proline => glutamate (M00970)
